N(7)-methylguanine-tRNA biosynthesis in Lusitaniella coriacea LEGE 07157

Class: tRNA modification. Proteins placed by automatic annotation (unreviewed entries).

Member: tRNA (guanine(46)-N(7))-methyltransferase (EC 2.1.1.33). Genes: trmB (IQ249_00305, A0A8J7B8B8)
  guanosine(46) in tRNA + S-adenosyl-L-methionine = N(7)-methylguanosine(46) in tRNA + S-adenosyl-L-homocysteine [RHEA:42708]
